Tyrosine metabolism in Empedobacter brevis NBRC 14943 ATCC 43319
Subsystem of EMBL GEMs Empedobacter brevis NBRC 14943 ATCC 43319, a genome-scale metabolic model of Empedobacter brevis NBRC 14943 ATCC 43319. It holds 5 reactions and 5 genes.
The model file names no subsystems; reactions are grouped by the subsystem or pathway that their identifiers have in BiGG, VMH, KEGG or MetaCyc, so a group may be only a fragment of its pathway.

1. 4 Hydroxyphenylpyruvateoxygen oxidoreductase (34HPPOR), EC 1.13.11.27
   3-(4-Hydroxyphenyl)pyruvate + O2 => CO2 + Homogentisate  (cytosol)
   Genes: hppD [WP_026357374_1]

2. Homogentisateoxygen 1 2 oxidoreductase  decyclizing (HGNTOR), EC 1.13.11.5
   O2 + Homogentisate => H+ + 4 Maleylacetoacetate  (cytosol)
   Genes: H277_RS0102705 [WP_019974035_1]

3. Maleylacetoacetate isomerase (MACACI), EC 5.2.1.2
   4 Maleylacetoacetate => 4 Fumarylacetoacetate  (cytosol)

4. Fumarylacetoacetase (FUMAC), EC 3.7.1.2
   H2O + 4 Fumarylacetoacetate => Acetoacetate + Fumarate + H+  (cytosol)
   Genes: H277_RS0103025 [WP_019974099_1]

5. 2-hydroxyhepta-2,4-diene-1,7-dioate isomerase (HHDDI)
   2-Hydroxyhepta-2-4-dienedioate <=> 2-Oxohept-3-ene-1,7-dioate  (cytosol)
   Genes: H277_RS0101485 [WP_019973793_1] or H277_RS0111620 [WP_019975766_1]

Genes: hppD, H277_RS0103025, H277_RS0102705, H277_RS0101485, H277_RS0111620